Pathway: Valine, leucine and isoleucine biosynthesis - Nostoc sp. CENA543
KEGG pathway noe00290
Organism: Nostoc sp. CENA543 (Prokaryotes > Bacteria > Cyanobacteriota > Nostoc)
Genes are placed on KEGG's reference pathway by orthology. The organism may not use every step.
Class: Metabolism > Amino acid metabolism

Leucine biosynthesis, 2-oxoisovalerate => 2-oxoisocaproate (module M00432, complete in this genome)
1) 3-Methyl-2-oxobutanoic acid + Acetyl-CoA => alpha-Isopropylmalate. alpha-Isopropylmalate + CoA <=> Acetyl-CoA + 3-Methyl-2-oxobutanoic acid + H2O (R01213, EC 2.3.3.13). Catalysed by 2-isopropylmalate synthase: CLI64_04520, cimA (CLI64_02710).
2) alpha-Isopropylmalate <=> (2R,3S)-3-Isopropylmalate. alpha-Isopropylmalate <=> 2-Isopropylmaleate + H2O (R03968, EC 4.2.1.33). Catalysed by 3-isopropylmalate/(R)-2-methylmalate dehydratase large subunit: leuC (CLI64_07400), CLI64_21585; 3-isopropylmalate/(R)-2-methylmalate dehydratase small subunit: leuD (CLI64_07405). Then: (2R,3S)-3-Isopropylmalate <=> 2-Isopropylmaleate + H2O (R04001, EC 4.2.1.33). Catalysed by 3-isopropylmalate/(R)-2-methylmalate dehydratase large subunit: leuC, CLI64_21585; 3-isopropylmalate/(R)-2-methylmalate dehydratase small subunit: leuD.
3) (2R,3S)-3-Isopropylmalate => 4-Methyl-2-oxopentanoate. (2R,3S)-3-Isopropylmalate + NAD+ <=> (2S)-2-Isopropyl-3-oxosuccinate + NADH + H+ (R04426, EC 1.1.1.85). Catalysed by 3-isopropylmalate dehydrogenase: leuB (CLI64_22675). Then: 4-Methyl-2-oxopentanoate + CO2 <=> (2S)-2-Isopropyl-3-oxosuccinate (R01652). Non-enzymatic.

Valine/isoleucine biosynthesis, pyruvate => valine / 2-oxobutanoate => isoleucine (module M00019, partly present)
1) Pyruvate => (S)-2-Acetolactate. (S)-2-Acetolactate + CO2 <=> 2 Pyruvate (R00226, EC 2.2.1.6). Catalysed by acetolactate synthase I/II/III large subunit: ilvB (CLI64_21265), CLI64_25020; acetolactate synthase I/III small subunit: CLI64_03460.
2) (S)-2-Acetolactate <=> 3-Hydroxy-3-methyl-2-oxobutanoic acid (R05071, EC 1.1.1.86). Catalysed by ketol-acid reductoisomerase: CLI64_16270.
3) 3-Hydroxy-3-methyl-2-oxobutanoic acid <=> (R)-2,3-Dihydroxy-3-methylbutanoate. (R)-2,3-Dihydroxy-3-methylbutanoate + NADP+ <=> 3-Hydroxy-3-methyl-2-oxobutanoic acid + NADPH + H+ (R04440, EC 1.1.1.86). Catalysed by ketol-acid reductoisomerase: CLI64_16270.
  Alternative to steps 2-3: (S)-2-Acetolactate => (R)-2,3-Dihydroxy-3-methylbutanoate. (R)-2,3-Dihydroxy-3-methylbutanoate + NADP+ <=> (S)-2-Acetolactate + NADPH + H+ (R04439, EC 1.1.1.86). Catalysed by ketol-acid reductoisomerase: CLI64_16270.
4) (R)-2,3-Dihydroxy-3-methylbutanoate => 3-Methyl-2-oxobutanoic acid. (R)-2,3-Dihydroxy-3-methylbutanoate <=> 3-Methyl-2-oxobutanoic acid + H2O (R04441, EC 4.2.1.9). Catalysed by dihydroxy-acid dehydratase: ilvD (CLI64_10510).
5) 3-Methyl-2-oxobutanoic acid => L-Valine. Reaction R01214. No gene is listed for this step.
6) New starting compound: 2-Oxobutanoate => (S)-2-Aceto-2-hydroxybutanoate. Pyruvate + 2-Oxobutanoate <=> (S)-2-Aceto-2-hydroxybutanoate + CO2 (R08648, EC 2.2.1.6). Catalysed by acetolactate synthase I/II/III large subunit: ilvB, CLI64_25020; acetolactate synthase I/III small subunit: CLI64_03460.
7) (S)-2-Aceto-2-hydroxybutanoate <=> (R)-3-Hydroxy-3-methyl-2-oxopentanoate (R05069, EC 1.1.1.86). Catalysed by ketol-acid reductoisomerase: CLI64_16270.
8) (R)-3-Hydroxy-3-methyl-2-oxopentanoate <=> (R)-2,3-Dihydroxy-3-methylpentanoate. (R)-2,3-Dihydroxy-3-methylpentanoate + NADP+ <=> (R)-3-Hydroxy-3-methyl-2-oxopentanoate + NADPH + H+ (R05068, EC 1.1.1.86). Catalysed by ketol-acid reductoisomerase: CLI64_16270.
9) (R)-2,3-Dihydroxy-3-methylpentanoate => (S)-3-Methyl-2-oxopentanoic acid. (R)-2,3-Dihydroxy-3-methylpentanoate <=> (S)-3-Methyl-2-oxopentanoic acid + H2O (R05070, EC 4.2.1.9). Catalysed by dihydroxy-acid dehydratase: ilvD.
10) (S)-3-Methyl-2-oxopentanoic acid => L-Isoleucine. Reaction R02199. No gene is listed for this step.

Isoleucine biosynthesis, pyruvate => 2-oxobutanoate (module M00535, partly present)
1) Pyruvate => (R)-2-Methylmalate. Reaction R07399. No gene is listed for this step.
2) (R)-2-Methylmalate => 2-Methylmaleate. (R)-2-Methylmalate <=> 2-Methylmaleate + H2O (R03896, EC 4.2.1.35). Catalysed by 3-isopropylmalate/(R)-2-methylmalate dehydratase large subunit: leuC, CLI64_21585; 3-isopropylmalate/(R)-2-methylmalate dehydratase small subunit: leuD.
3) 2-Methylmaleate => D-erythro-3-Methylmalate. 2-Methylmaleate + H2O <=> D-erythro-3-Methylmalate (R03898, EC 4.2.1.35). Catalysed by 3-isopropylmalate/(R)-2-methylmalate dehydratase large subunit: leuC, CLI64_21585; 3-isopropylmalate/(R)-2-methylmalate dehydratase small subunit: leuD.
4) D-erythro-3-Methylmalate => 2-Oxobutanoate. 2-Oxobutanoate + CO2 + NADH + H+ <=> D-erythro-3-Methylmalate + NAD+ (R00994, EC 1.1.1.85). Catalysed by 3-isopropylmalate dehydrogenase: leuB.

Further reactions
  L-Threonine => 2-Oxobutanoate. L-Threonine <=> 2-Oxobutanoate + Ammonia (R00996, EC 4.3.1.19). Catalysed by threonine dehydratase: ilvA (CLI64_13400).
  3-Methyl-2-oxobutanoic acid <=> L-Valine. L-Valine + Pyruvate <=> 3-Methyl-2-oxobutanoic acid + L-Alanine (R01215, EC 2.6.1.66). Catalysed by valine--pyruvate aminotransferase: CLI64_02825.

Modules complete in this genome
  Leucine biosynthesis, 2-oxoisovalerate => 2-oxoisocaproate (M00432)
